Phosphatidylethanolamine biosynthesis in Acidisarcina polymorpha

Class: Phospholipid metabolism. Proteins placed by automatic annotation (unreviewed entries).

Sub-pathway: phosphatidylethanolamine from CDP-diacylglycerol
Step 2 of 2: phosphatidylserine decarboxylase (EC 4.1.1.65). Genes: psd (ACPOL_5578, A0A2Z5G8F2)
  a 1,2-diacyl-sn-glycero-3-phospho-L-serine + H(+) = a 1,2-diacyl-sn-glycero-3-phosphoethanolamine + CO2 [RHEA:20828]
